Organism: Geodermatophilus nigrescens. Proteins placed by automatic annotation (unreviewed entries).

Sub-pathway: D-alanine from L-alanine
Step 1 of 1: alanine racemase (EC 5.1.1.1). Genes: SAMN05444351_3346 (A0A1M5MY69)
  L-alanine = D-alanine [RHEA:20249]

Pathway: D-alanine biosynthesis (amino-acid biosynthesis) in Geodermatophilus nigrescens.
